# Teichoic acid biosynthesis - Vibrio europaeus
KEGG pathway veu00552
Organism: Vibrio europaeus (Prokaryotes > Bacteria > other Gammaproteobacteria > Vibrio)
The steps and any description are KEGG's general ones. This genome's genes are matched to them by orthology.
Class: Metabolism > Glycan biosynthesis and metabolism

[Reactions]
* di-trans,poly-cis-Undecaprenyl diphosphate => di-trans,poly-cis-Undecaprenyl phosphate. di-trans,poly-cis-Undecaprenyl diphosphate + H2O <=> di-trans,poly-cis-Undecaprenyl phosphate + Orthophosphate (R05627, EC 3.6.1.27). Catalysed by undecaprenyl-diphosphatase: IXK98_10755; undecaprenyl-diphosphatase: IXK98_21695.
* UDP-N-acetyl-D-glucosamine + di-trans,poly-cis-Undecaprenyl phosphate => N-Acetyl-alpha-D-glucosaminyl-diphospho-ditrans,octacis-undecaprenol. UDP-N-acetyl-D-glucosamine + di-trans,poly-cis-Undecaprenyl phosphate <=> N-Acetyl-alpha-D-glucosaminyl-diphospho-ditrans,octacis-undecaprenol + UMP (R12859, EC 2.7.8.33). Catalysed by UDP-GlcNAc:undecaprenyl-phosphate/decaprenyl-phosphate GlcNAc-1-phosphate transferase: wecA (IXK98_07235).
* UDP-N-acetyl-alpha-D-glucosamine => UDP-2-acetamido-4-dehydro-2,6-dideoxyglucose. UDP-N-acetyl-alpha-D-glucosamine <=> UDP-2-acetamido-4-dehydro-2,6-dideoxyglucose + H2O (R10266, EC 4.2.1.135). Catalysed by UDP-N-acetylglucosamine 4,6-dehydratase: IXK98_09485.
